Protein homeostasis > protein quality control > ribosome-associated chaperone activities
Manihot esculenta, MapMan bin assignment (MapMan store resource 540)

Identifier: 19.1.2
Parent bin: Protein homeostasis > protein quality control
Child terms with annotated genes: Protein homeostasis > protein quality control > ribosome-associated chaperone activities > NAC chaperone heterodimer (9); Protein homeostasis > protein quality control > ribosome-associated chaperone activities > co-chaperone (Jjj1) (1); Protein homeostasis > protein quality control > ribosome-associated chaperone activities > co-chaperone (ZRF) (1)

Protein homeostasis > protein quality control > ribosome-associated chaperone activities > NAC chaperone heterodimer (9):
- LOC110621887 (nascent polypeptide-associated complex subunit beta)
- LOC110615173 (nascent polypeptide-associated complex subunit alpha-like protein 2)
- LOC110613685 (nascent polypeptide-associated complex subunit alpha-like protein 1)
- LOC110622753 (nascent polypeptide-associated complex subunit beta)
- LOC110623517 (basic transcription factor 3)
- LOC110627156 (nascent polypeptide-associated complex subunit alpha-like protein 1)
- LOC110627888 (nascent polypeptide-associated complex subunit alpha-like protein 2)
- LOC110622754 (basic transcription factor 3)
- LOC110621790 (nascent polypeptide-associated complex subunit beta)

Protein homeostasis > protein quality control > ribosome-associated chaperone activities > co-chaperone (Jjj1) (1):
- LOC110617280 (DNAJ protein JJJ1 homolog)

Protein homeostasis > protein quality control > ribosome-associated chaperone activities > co-chaperone (ZRF) (1):
- LOC110601713 (dnaJ homolog subfamily C member 2)
